Pathway: Other glycan degradation - Arachidicoccus ginsenosidivorans
KEGG pathway agi00511
Organism: Arachidicoccus ginsenosidivorans (Prokaryotes > Bacteria > Bacteroidota > Arachidicoccus)
Derived from the reference map by orthology, which does not show that the pathway is active here.
Class: Metabolism > Glycan biosynthesis and metabolism

[Genes]
- FSB73_06770: exo-alpha-sialidase [K01186; EC 3.2.1.18]
- FSB73_19040: hypothetical protein [K01190; EC 3.2.1.23]
- FSB73_21110: hypothetical protein [K01190; EC 3.2.1.23]
- FSB73_21160: glycoside hydrolase family 2 protein [K01190; EC 3.2.1.23]
- FSB73_00115: hypothetical protein [K01190; EC 3.2.1.23]
- FSB73_02900: glycoside hydrolase family 2 protein [K01190; EC 3.2.1.23]
- FSB73_03005: DUF4981 domain-containing protein [K01190; EC 3.2.1.23]
- FSB73_03015: glycoside hydrolase family 2 protein [K01190; EC 3.2.1.23]
- FSB73_09880: glycoside hydrolase family 2 protein [K01190; EC 3.2.1.23]
- FSB73_09645: glycoside hydrolase family 2 protein [K01190; EC 3.2.1.23]
- FSB73_10965: glycoside hydrolase family 2 protein [K01190; EC 3.2.1.23]
- FSB73_11960: glycoside hydrolase family 2 protein [K01190; EC 3.2.1.23]
- FSB73_11010: glycoside hydrolase family 2 protein [K01190; EC 3.2.1.23]
- FSB73_09650: DUF4982 domain-containing protein [K01190; EC 3.2.1.23]
- FSB73_03135: DUF4982 domain-containing protein [K01190; EC 3.2.1.23]
- FSB73_00710: family 20 glycosylhydrolase [K12373; EC 3.2.1.52]
- FSB73_00780: family 20 glycosylhydrolase [K12373; EC 3.2.1.52]
- FSB73_01335: beta-N-acetylhexosaminidase [K12373; EC 3.2.1.52]
- FSB73_03225: family 20 glycosylhydrolase [K12373; EC 3.2.1.52]
- FSB73_10210: beta-N-acetylhexosaminidase [K12373; EC 3.2.1.52]
- FSB73_11275: beta-N-acetylhexosaminidase [K12373; EC 3.2.1.52]
- FSB73_17135: family 20 glycosylhydrolase [K12373; EC 3.2.1.52]
- FSB73_02400: family 20 glycosylhydrolase [K12373; EC 3.2.1.52]
- FSB73_19665: hypothetical protein [K01191; EC 3.2.1.24]
- FSB73_21425: alpha-mannosidase [K01191; EC 3.2.1.24]
- FSB73_19480: alpha-L-fucosidase [K01206; EC 3.2.1.51]
- FSB73_22680: alpha-L-fucosidase [K01206; EC 3.2.1.51]
- FSB73_22605: alpha-L-fucosidase [K01206; EC 3.2.1.51]
- FSB73_22625: alpha-L-fucosidase [K01206; EC 3.2.1.51]
- FSB73_02880: alpha-L-fucosidase [K01206; EC 3.2.1.51]
- FSB73_02115: alpha-L-fucosidase [K01206; EC 3.2.1.51]
- FSB73_11425: alpha-L-fucosidase [K01206; EC 3.2.1.51]
- FSB73_11740: alpha-L-fucosidase [K01206; EC 3.2.1.51]
- FSB73_22770: alpha-L-fucosidase [K01206; EC 3.2.1.51]
- FSB73_07290: glycoside hydrolase family 95 protein [K15923; EC 3.2.1.51]
- FSB73_08070: glycoside hydrolase family 95 protein [K15923; EC 3.2.1.51]
- FSB73_14390: glycoside hydrolase family 95 protein [K15923; EC 3.2.1.51]
- FSB73_16735: glycoside hydrolase family 95 protein [K15923; EC 3.2.1.51]
- FSB73_21155: hypothetical protein [K15923; EC 3.2.1.51]
- FSB73_03140: glycoside hydrolase family 95 protein [K15923; EC 3.2.1.51]
- FSB73_13445: glycosyl hydrolase [K01201; EC 3.2.1.45]
